MapMan bin: External stimuli response > temperature > Hsp (heat-shock-responsive protein) families > Hsp90 family > Hsp90 protein
Species: Chondrus crispus
Database: MapMan bin assignment (Mercator4 X4, Ensembl Plants 39)
Identifier: 26.3.2.2.1
Parent bin: External stimuli response > temperature > Hsp (heat-shock-responsive protein) families > Hsp90 family

Genes assigned to this bin (7):
- CHC_T00008311001 (Protein kinase)
- CHC_T00004213001 (hypothetical protein)
- CHC_T00002029001 (hypothetical protein)
- CHC_T00003878001 (hypothetical protein)
- CHC_T00004336001 (hypothetical protein)
- CHC_T00005108001 (hypothetical protein)
- CHC_T00004017001 (hypothetical protein)
